EMBL GEMs Spiroplasma eriocheiris DSM 21848: Pyrimidine metabolism
Organism: Spiroplasma eriocheiris DSM 21848
4 reactions and 3 genes.
The model file names no subsystems; reactions are grouped by the subsystem or pathway that their identifiers have in BiGG, VMH, KEGG or MetaCyc, so a group may be only a fragment of its pathway.

- DCMP + H+ + H2O ⇌ DUMP + Ammonium in the cytosol. DCMP deaminase (EC 3.5.4.12), encoded by WP_047791530.1.
- Cytosine + Alpha-D-Ribose 1-phosphate → Cytidine + Phosphate in the cytosol. Pyrimidine-nucleoside phosphorylase (cytosine) (EC 2.4.2.2), encoded by WP_047791287.1.
- Cytidine + ITP → CMP + H+ + IDP in the cytosol. ITP:cytidine 5'-phosphotransferase (EC 2.7.1.48), encoded by WP_047791472.1.
- ITP + Uridine → H+ + IDP + UMP in the cytosol. Uridine kinase (ITP:Uridine) (EC 2.7.1.48), encoded by WP_047791472.1.

Genes: WP_047791530.1, WP_047791472.1, WP_047791287.1